Phosphatidylcholine biosynthesis in Tilletiaria anomala UBC 951

Class: Phospholipid metabolism. Proteins placed by automatic annotation (unreviewed entries).

Member: phosphatidylethanolamine N-methyltransferase (EC 2.1.1.17). Genes: K437DRAFT_257809 (A0A066VVM9)
  a 1,2-diacyl-sn-glycero-3-phosphoethanolamine + S-adenosyl-L-methionine = a 1,2-diacyl-sn-glycero-3-phospho-N-methylethanolamine + S-adenosyl-L-homocysteine + H(+) [RHEA:11164]
Member: phosphatidyl-N-methylethanolamine N-methyltransferase (EC 2.1.1.71). Genes: K437DRAFT_277116 (A0A066WRL6)
  a 1,2-diacyl-sn-glycero-3-phospho-N-methylethanolamine + S-adenosyl-L-methionine = a 1,2-diacyl-sn-glycero-3-phospho-N,N-dimethylethanolamine + S-adenosyl-L-homocysteine + H(+) [RHEA:32735]
  a 1,2-diacyl-sn-glycero-3-phospho-N,N-dimethylethanolamine + S-adenosyl-L-methionine = a 1,2-diacyl-sn-glycero-3-phosphocholine + S-adenosyl-L-homocysteine + H(+) [RHEA:32739]
